Hypericibacter-adhaerens (paromita98/RECONSTRUCTION-OF-GENOME-SCALE-METABOLIC-MODEL): acetaldehyde biosynthesis II
Organism: Hypericibacter adhaerens
4 reactions and 6 genes.

1. pyruvate:thiamin diphosphate acetaldehydetransferase (decarboxylating), EC 2.2.1.6, 4.1.3.18
   H+ + Pyruvate + TPP → CO2 + 2-Hydroxyethyl-ThPP  (cytosol)
   Genes: (NZ_CP042582_1_1011603_1009966 or NZ_CP042582_1_1336927_1335323 or NZ_CP042582_1_1374191_1375942 or NZ_CP042582_1_2147610_2146015 or NZ_CP042582_1_2844001_2845590) and NZ_CP042582_1_2492774_2493724
   KEGG R00014; MetaNetX MNXR102428

2. rxn00544, EC 4.1.1.1
   TPP + Acetaldehyde ⇌ 2-Hydroxyethyl-ThPP  (cytosol)
   KEGG R00755; MetaNetX MNXR102421

3. pyruvate carboxy-lyase (acetaldehyde-forming), EC 4.1.1.1
   H+ + Pyruvate → CO2 + Acetaldehyde  (cytosol)
   KEGG R00224; MetaNetX MNXR103379

4. 4-Methyl-2-oxopentanoate decarboxylase, EC 4.1.1.1
   H+ + 4MOP → CO2 + 3-Methylbutanal  (cytosol)
   MetaNetX MNXR95033

Genes: NZ_CP042582_1_1011603_1009966, NZ_CP042582_1_1336927_1335323, NZ_CP042582_1_1374191_1375942, NZ_CP042582_1_2147610_2146015, NZ_CP042582_1_2844001_2845590, NZ_CP042582_1_2492774_2493724